Organism: Homo sapiens

Components:
1. HNRNPR (Heterogeneous nuclear ribonucleoprotein R, UniProt O43390)
2. HNRNPL (Heterogeneous nuclear ribonucleoprotein L, UniProt P14866)
3. HNRNPH3 (Heterogeneous nuclear ribonucleoprotein H3, UniProt P31942)
4. RBMX (RNA-binding motif protein, X chromosome, UniProt P38159)
5. HNRNPA3 (Heterogeneous nuclear ribonucleoprotein A3, UniProt P51991)
6. HNRNPA0 (Heterogeneous nuclear ribonucleoprotein A0, UniProt Q13151)
7. TNK1 (Non-receptor tyrosine-protein kinase TNK1, UniProt Q13470)
8. HNRNPD (Heterogeneous nuclear ribonucleoprotein D0, UniProt Q14103)
9. ZNF326 (DBIRD complex subunit ZNF326, UniProt Q5BKZ1)
10. HNRNPAB (Heterogeneous nuclear ribonucleoprotein A/B, UniProt Q99729)
11. FAM120A (Constitutive coactivator of PPAR-gamma-like protein 1, UniProt Q9NZB2)
12. APOBEC3B (DNA dC->dU-editing enzyme APOBEC-3B, UniProt Q9UH17)
13. RALY (RNA-binding protein Raly, UniProt Q9UKM9)

hu.MAP: huMAP3_09654.1
Evidence: machine learning method evidence used in automatic assertion (ECO:0008004)

Complex: Predicted complex APOBEC3B-FAM120A-HNRNPA0-HNRNPA3 and others
Complex Portal accession: CPX-16594